L-histidine degradation into L-glutamate in Prevotella brunnea

Class: Amino-acid degradation. Proteins placed by automatic annotation (unreviewed entries).

Sub-pathway: N-formimidoyl-L-glutamate from L-histidine
Step 1 of 3: histidine ammonia-lyase (EC 4.3.1.3). Genes: hutH (ETF27_04410, A0A5C8GNP2)
  L-histidine = trans-urocanate + NH4(+) [RHEA:21232]
Step 2 of 3: urocanate hydratase (EC 4.2.1.49). Genes: ETF27_04405 (A0A5C8GKB7)
  4-imidazolone-5-propanoate = trans-urocanate + H2O [RHEA:13101]
Step 3 of 3: imidazolonepropionase (EC 3.5.2.7). Genes: ETF27_04415 (A0A5C8GKK6)
  4-imidazolone-5-propanoate + H2O = N-formimidoyl-L-glutamate [RHEA:23660]

Not placed at a step:
Other members. Genes: ftcD (ETF27_04400, A0A5C8GKZ4)
